Pathway: Amino sugar and nucleotide sugar metabolism - Aquipseudomonas campi
KEGG pathway pcam00520
Organism: Aquipseudomonas campi (Prokaryotes > Bacteria > other Gammaproteobacteria > Aquipseudomonas)
The steps and any description are KEGG's general ones. This genome's genes are matched to them by orthology.
Class: Metabolism > Glycan biosynthesis and metabolism

UDP-MurNAc biosynthesis, Fru-6P => UDP-MurNAc (module M00995, complete in this genome):
Step 1: D-Fructose 6-phosphate => D-Glucosamine 6-phosphate. L-Glutamine + D-Fructose 6-phosphate <=> L-Glutamate + D-Glucosamine 6-phosphate (R00768, EC 2.6.1.16). Catalysed by glutamine---fructose-6-phosphate transaminase (isomerizing): glmS (HNE05_18020).
Step 2: D-Glucosamine 6-phosphate <=> alpha-D-Glucosamine 1-phosphate. alpha-D-Glucosamine 1-phosphate <=> D-Glucosamine 6-phosphate (R02060, EC 5.4.2.10). Catalysed by phosphoglucosamine mutase: glmM (HNE05_14265).
Step 3: alpha-D-Glucosamine 1-phosphate => N-Acetyl-alpha-D-glucosamine 1-phosphate. Acetyl-CoA + alpha-D-Glucosamine 1-phosphate <=> CoA + N-Acetyl-alpha-D-glucosamine 1-phosphate (R05332, EC 2.3.1.157). Catalysed by bifunctional UDP-N-acetylglucosamine pyrophosphorylase / glucosamine-1-phosphate N-acetyltransferase: glmU (HNE05_18010).
Step 4: N-Acetyl-alpha-D-glucosamine 1-phosphate => UDP-N-acetyl-alpha-D-glucosamine. UTP + N-Acetyl-alpha-D-glucosamine 1-phosphate <=> Diphosphate + UDP-N-acetyl-alpha-D-glucosamine (R00416, EC 2.7.7.23). Catalysed by bifunctional UDP-N-acetylglucosamine pyrophosphorylase / glucosamine-1-phosphate N-acetyltransferase: glmU.
Step 5: UDP-N-acetyl-alpha-D-glucosamine => UDP-N-acetyl-3-(1-carboxyvinyl)-D-glucosamine. Phosphoenolpyruvate + UDP-N-acetyl-alpha-D-glucosamine <=> UDP-N-acetyl-3-(1-carboxyvinyl)-D-glucosamine + Orthophosphate (R00660, EC 2.5.1.7). Catalysed by UDP-N-acetylglucosamine 1-carboxyvinyltransferase: murA (HNE05_01815).
Step 6: UDP-N-acetyl-3-(1-carboxyvinyl)-D-glucosamine => UDP-N-acetylmuramate. UDP-N-acetylmuramate + NAD+ <=> UDP-N-acetyl-3-(1-carboxyvinyl)-D-glucosamine + NADH + H+ (R03191, EC 1.3.1.98). Catalysed by UDP-N-acetylmuramate dehydrogenase: murB (HNE05_05740). Alternatively: UDP-N-acetylmuramate + NADP+ <=> UDP-N-acetyl-3-(1-carboxyvinyl)-D-glucosamine + NADPH + H+ (R03192, EC 1.3.1.98). Catalysed by UDP-N-acetylmuramate dehydrogenase: murB.

UDP-MurNAc biosynthesis, anhMurNAc => UDP-MurNAc (module M00996, complete in this genome):
Step 1: 1,6-Anhydro-N-acetyl-beta-muramate => N-Acetylmuramic acid 6-phosphate. ATP + 1,6-Anhydro-N-acetyl-beta-muramate + H2O <=> ADP + N-Acetylmuramic acid 6-phosphate (R12755, EC 2.7.1.170). Catalysed by anhydro-N-acetylmuramic acid kinase: HNE05_20395.
Step 2: N-Acetylmuramic acid 6-phosphate => N-Acetylmuramate. N-Acetylmuramic acid 6-phosphate + H2O <=> N-Acetylmuramate + Orthophosphate (R11785, EC 3.1.3.105). Catalysed by N-acetyl-D-muramate 6-phosphate phosphatase: mupP (HNE05_11000).
Step 3: N-Acetylmuramate => N-Acetylmuramic acid alpha-1-phosphate. N-Acetylmuramate + ATP <=> N-Acetylmuramic acid alpha-1-phosphate + ADP (R11024, EC 2.7.1.221). Catalysed by N-acetylmuramate 1-kinase: HNE05_20255.
Step 4: N-Acetylmuramic acid alpha-1-phosphate => UDP-N-acetylmuramate. N-Acetylmuramic acid alpha-1-phosphate + UTP <=> UDP-N-acetylmuramate + Diphosphate (R11025, EC 2.7.7.99). Catalysed by N-acetyl-alpha-D-muramate 1-phosphate uridylyltransferase: HNE05_20260.

GDP-Man biosynthesis, Fru-6P => GDP-Man (module M01000, complete in this genome):
Step 1: D-Fructose 6-phosphate <=> D-Mannose 6-phosphate. D-Mannose 6-phosphate <=> D-Fructose 6-phosphate (R00772, EC 5.3.1.8). Catalysed by mannose-1-phosphate guanylyltransferase / mannose-6-phosphate isomerase: HNE05_07130.
Step 2: D-Mannose 6-phosphate <=> D-Mannose 1-phosphate (R01818, EC 5.4.2.8). Catalysed by phosphomannomutase / phosphoglucomutase: HNE05_18760.
Step 3: D-Mannose 1-phosphate <=> GDP-mannose. GTP + D-Mannose 1-phosphate <=> Diphosphate + GDP-mannose (R00885, EC 2.7.7.13). Catalysed by mannose-1-phosphate guanylyltransferase / mannose-6-phosphate isomerase: HNE05_07130.

UDP-Glc biosynthesis, Glc => UDP-Glc (module M00549, partly present):
Step 1: alpha-D-Glucose => alpha-D-Glucose 6-phosphate. Reaction R01786 or R02189. No gene is listed for this step.
Step 2: alpha-D-Glucose 6-phosphate <=> D-Glucose 1-phosphate. D-Glucose 1-phosphate <=> alpha-D-Glucose 6-phosphate (R00959, EC 5.4.2.2). Catalysed by phosphomannomutase / phosphoglucomutase: HNE05_18760.
Step 3: D-Glucose 1-phosphate <=> UDP-glucose. UTP + D-Glucose 1-phosphate <=> Diphosphate + UDP-glucose (R00289, EC 2.7.7.9). Catalysed by UTP--glucose-1-phosphate uridylyltransferase: galU (HNE05_07600).

Further reactions:
* UDP-glucose => UDP-glucuronate. UDP-glucose + H2O + 2 NAD+ <=> UDP-glucuronate + 2 NADH + 2 H+ (R00286, EC 1.1.1.22). Catalysed by UDPglucose 6-dehydrogenase: HNE05_19310.
* UDP-glucose <=> UDP-alpha-D-galactose (R00291, EC 5.1.3.2). Catalysed by UDP-glucose 4-epimerase: HNE05_19535, HNE05_00600.
* UDP-N-acetyl-alpha-D-glucosamine <=> UDP-N-acetyl-D-mannosamine (R00420, EC 5.1.3.14). Catalysed by UDP-N-acetylglucosamine 2-epimerase (non-hydrolysing): wecB (HNE05_19460).
* N-Acetyl-D-glucosamine => N-Acetyl-alpha-D-glucosamine 1-phosphate. N-Acetyl-D-glucosamine + ATP <=> N-Acetyl-alpha-D-glucosamine 1-phosphate + ADP (R08968, EC 2.7.1.162, 2.7.1.-). Catalysed by N-acetylmuramate 1-kinase: HNE05_20255.
* Chitobiose => N-Acetyl-D-glucosamine. Chitobiose + H2O <=> 2 N-Acetyl-D-glucosamine (R00022, EC 3.2.1.52). Catalysed by beta-N-acetylhexosaminidase: nagZ (HNE05_05580), HNE05_08165.
* alpha-D-Glucose 6-phosphate <=> beta-D-Fructose 6-phosphate (R02740, EC 5.3.1.9). Catalysed by glucose-6-phosphate isomerase: pgi (HNE05_14160).
* alpha-D-Glucose 6-phosphate <=> D-Fructose 6-phosphate (R13199, EC 5.3.1.9). Catalysed by glucose-6-phosphate isomerase: pgi.
* D-Glucose 1-phosphate <=> CDP-glucose. CTP + D-Glucose 1-phosphate <=> Diphosphate + CDP-glucose (R00956, EC 2.7.7.33). Catalysed by glucose-1-phosphate cytidylyltransferase: rfbF (HNE05_06630).
* UDP-glucose => UDP-6-sulfoquinovose. UDP-glucose + Sulfite <=> UDP-6-sulfoquinovose + H2O (R05775, EC 3.13.1.1). Catalysed by UDP-sulfoquinovose synthase: HNE05_19550.
* GDP-mannose => GDP-D-mannuronate. GDP-mannose + H2O + 2 NAD+ <=> GDP-D-mannuronate + 2 NADH + 2 H+ (R00880, EC 1.1.1.132). Catalysed by GDP-mannose 6-dehydrogenase: HNE05_07125.
* D-Fructose => D-Fructose 6-phosphate. ATP + D-Fructose <=> ADP + D-Fructose 6-phosphate (R00760, EC 2.7.1.4). Catalysed by fructokinase: HNE05_02030.

Other genes on the map:
* wecC (HNE05_19465): UDP-N-acetyl-D-mannosamine dehydrogenase [K02472; EC 1.1.1.336]
* rfbG (HNE05_06635): CDP-glucose 4,6-dehydratase [K01709; EC 4.2.1.45]
* HNE05_16545: CDP-6-deoxy-delta-3,4-glucoseen reductase [K00523; EC 1.17.1.1]

Modules complete in this genome:
* UDP-GlcNAc biosynthesis, prokaryotes, Fru-6P => UDP-GlcNAc (M00909)
* UDP-MurNAc biosynthesis, Fru-6P => UDP-MurNAc (M00995)
* UDP-MurNAc biosynthesis, anhMurNAc => UDP-MurNAc (M00996)
* GDP-Man biosynthesis, Fru-6P => GDP-Man (M01000)
